Organism: Brachypodium distachyon
Source: MapMan bin assignment (PLAZA 5.0)

Small subunit (1):
LOC100836051

Large subunit (4):
LOC100824963 LOC100833252 LOC100834988 LOC100846711

MapMan bin: RNA biosynthesis > RNA polymerase III-dependent transcription > TFIIIf transcription factor heterodimer
Identifier: 15.4.6
Parent bin: RNA biosynthesis > RNA polymerase III-dependent transcription
Child terms with annotated genes: RNA biosynthesis > RNA polymerase III-dependent transcription > TFIIIf transcription factor heterodimer > small subunit (1); RNA biosynthesis > RNA polymerase III-dependent transcription > TFIIIf transcription factor heterodimer > large subunit (4)
